FAD biosynthesis in Streptococcus constellatus subsp. pharyngis SK1060 = CCUG 46377

Class: Cofactor biosynthesis. Proteins placed by automatic annotation (unreviewed entries).

Sub-pathway: FAD from FMN
Step 1 of 1: FAD synthase (EC 2.7.7.2); riboflavin kinase (EC 2.7.1.26). Genes: ANG5_0113 (F9P5I4)
  FMN + ATP + H(+) = FAD + diphosphate [RHEA:17237]
  riboflavin + ATP = FMN + ADP + H(+) [RHEA:14357]
